Sesquiterpenoid and triterpenoid biosynthesis in Streptomyces sudanensis
Subsystem of 436397.5 (emmamglass/ProbioticsAndWomensHealth), a genome-scale metabolic model of Streptomyces sudanensis. It holds 9 reactions and 6 genes.
The model file names no subsystems; reactions are grouped by the subsystem or pathway that their identifiers have in BiGG, VMH, KEGG or MetaCyc, so a group may be only a fragment of its pathway.
Identifiers like salj:SMD11_1098 are KEGG genes, often of other species, which seem to stand in for this genome's matching genes.

1. squalene mutase (cyclizing), EC 4.2.1.129
   Supraene + H2O => 22-Hopanol  (cytosol)
   Genes: salj:SMD11_1098 or srn:A4G23_05042

2. squalene mutase (cyclizing), EC 5.4.99.17
   Supraene => Diploptene  (cytosol)
   Genes: salj:SMD11_1098 or srn:A4G23_05042

3. (2E,6E)-Farnesyl-Diphosphate Diphosphate-Lyase [(E)-Beta-Farnesene-Forming], EC 4.2.3.47
   Farnesyldiphosphate => beta-Farnesene + PPi + H+  (cytosol)
   Genes: salb:XNR_1579 or salf:SMD44_05800

4. (2E,6E)-farnesyl-diphosphate diphosphate-lyase (cyclizing, 5-epi-alpha-selinene-forming), EC 4.2.3.90
   Farnesyldiphosphate => (2R,4aR,8aS)-1,2,3,4,4a,5,6,8a-Octahydro-4a,8-dimethyl-2-(1-methylethenyl)naphthalene + PPi + H+  (cytosol)
   Genes: ana:alr4685

5. (2E,6E)-Farnesyl-Diphosphate Diphosphate-Lyase [(+)-Epi-Isozizaene-Forming], EC 4.2.3.37
   Farnesyldiphosphate <=> epi-Isozizaene + PPi + H+  (cytosol)
   Genes: strf:ASR50_23820

6. (+)-Epi-Isozizaene,Nadph:Oxygen Oxidoreductase (5S-Hydroxylating), EC 1.14.13.106
   epi-Isozizaene + NADPH + O2 + H+ <=> (5S)-Albaflavenol + H2O + NADP  (cytosol)
   Genes: salb:XNR_1579 or salf:SMD44_05800

7. (5S)-Albaflavenol,Nadph:Oxygen 5-Oxidoreductase, EC 1.14.13.106
   NADPH + O2 + H+ + (5S)-Albaflavenol <=> Albaflavenone + 2 H2O + NADP  (cytosol)
   Genes: salb:XNR_1579 or salf:SMD44_05800

8. (5R)-Albaflavenol,Nadph:Oxygen 5-Oxidoreductase, EC 1.14.13.106
   NADPH + O2 + H+ + (5R)-Albaflavenol <=> 2 H2O + NADP + Albaflavenone  (cytosol)
   Genes: salb:XNR_1579 or salf:SMD44_05800

9. (+)-Epi-Isozizaene,Nadph:Oxygen Oxidoreductase (5R-Hydroxylating), EC 1.14.13.106
   NADPH + O2 + H+ + epi-Isozizaene <=> (5R)-Albaflavenol + H2O + NADP  (cytosol)
   Genes: salb:XNR_1579 or salf:SMD44_05800

Genes: salj:SMD11_1098, srn:A4G23_05042, salb:XNR_1579, salf:SMD44_05800, ana:alr4685, strf:ASR50_23820